Fatty acids biosynthesis in Croceibacter atlanticus HTCC2559

Genome GCF_000196315.1 (Bacteroidota); 14 of 15 orthologous groups present.

- AccA, Acetyl-CoA carboxylase alpha subunit (COG0825; EC 6.4.1.2): CA2559_RS00850 (WP_013185940.1, 317 aa)
  hydrogencarbonate + acetyl-CoA + ATP = malonyl-CoA + ADP + phosphate + H(+)
- AccB, Biotin carboxyl carrier protein (COG0511): CA2559_RS02365 (WP_013186237.1, 165 aa)
- AccD, Acetyl-CoA carboxylase beta subunit (COG0777; EC 6.4.1.2): CA2559_RS12110 (WP_013188194.1, 285 aa)
  hydrogencarbonate + acetyl-CoA + ATP = malonyl-CoA + ADP + phosphate + H(+)
- FabD, Malonyl CoA-acyl carrier protein transacylase (COG0331; EC 2.3.1.39): CA2559_RS13175 (WP_041241038.1, 293 aa)
  holo-[ACP] + malonyl-CoA = malonyl-[ACP] + CoA
- FabH, 3-oxoacyl-[acyl-carrier-protein] synthase III (COG0332; EC 2.3.1.41;EC 2.3.1.180): CA2559_RS02360 (WP_013186236.1, 331 aa), CA2559_RS07530 (WP_013187266.1, 335 aa), CA2559_RS07630 (WP_013187286.1, 353 aa)
  a fatty acyl-[ACP] + malonyl-[ACP] + H(+) = a 3-oxoacyl-[ACP] + holo-[ACP] + CO2; malonyl-[ACP] + acetyl-CoA + H(+) = 3-oxobutanoyl-[ACP] + CO2 + CoA
- FabG, 3-oxoacyl-[acyl-carrier-protein] reductase (COG1028; EC 1.1.1.100): CA2559_RS03925 (WP_013186547.1, 247 aa), CA2559_RS05315 (WP_013186821.1, 200 aa), CA2559_RS06310 (WP_013187019.1, 200 aa), CA2559_RS07110 (WP_013187181.1, 294 aa), CA2559_RS07420 (WP_041240949.1, 261 aa), CA2559_RS08140 (WP_041240966.1, 248 aa), CA2559_RS10050 (WP_013187775.1, 509 aa), CA2559_RS10780 (WP_013187920.1, 255 aa), CA2559_RS11165 (WP_013187999.1, 232 aa), CA2559_RS11325 (WP_013188033.1, 254 aa)
  a (3R)-hydroxyacyl-[ACP] + NADP(+) = a 3-oxoacyl-[ACP] + NADPH + H(+)
- FabA, 3-hydroxymyristoyl/3-hydroxydecanoyl-[acyl carrier protein] dehydratase (COG0764; EC 4.2.1.59): CA2559_RS03855 (WP_013186533.1, 127 aa), CA2559_RS08075 (WP_013187378.1, 467 aa), CA2559_RS10775 (WP_013187919.1, 146 aa)
  a (3R)-hydroxyacyl-[ACP] = a (2E)-enoyl-[ACP] + H2O
- FabI, Enoyl-[acyl-carrier-protein] reductase (COG0623; EC 1.3.1.9): CA2559_RS09355 (WP_013187637.1, 271 aa)
  a 2,3-saturated acyl-[ACP] + NAD(+) = a (2E)-enoyl-[ACP] + NADH + H(+)
- FabB, 3-oxoacyl-[acyl-carrier-protein] synthase (COG0304; EC 2.3.1.41): CA2559_RS03155 (WP_013186394.1, 417 aa), CA2559_RS03875 (WP_013186537.1, 356 aa), CA2559_RS03880 (WP_013186538.1, 400 aa), CA2559_RS03895 (WP_013186541.1, 381 aa), CA2559_RS03920 (WP_148232774.1, 409 aa), CA2559_RS05430 (WP_041240927.1, 387 aa), CA2559_RS10770 (WP_013187918.1, 425 aa)
  a fatty acyl-[ACP] + malonyl-[ACP] + H(+) = a 3-oxoacyl-[ACP] + holo-[ACP] + CO2
- PaaJ, Acetyl-CoA acetyltransferase (COG0183; EC 2.3.1.9): CA2559_RS05320 (WP_013186822.1, 404 aa), CA2559_RS06190 (WP_013186995.1, 396 aa), CA2559_RS11700 (WP_013188110.1, 392 aa)
  2 acetyl-CoA = acetoacetyl-CoA + CoA
- FadB, 3-hydroxyacyl-CoA dehydrogenase (COG1250; EC 1.1.1.35): CA2559_RS05335 (WP_013186825.1, 387 aa), CA2559_RS06195 (WP_013186996.1, 802 aa), CA2559_RS09415 (WP_013187649.1, 295 aa)
  a (3S)-3-hydroxyacyl-CoA + NAD(+) = a 3-oxoacyl-CoA + NADH + H(+)
- CaiD, Enoyl-CoA hydratase/carnithine racemase (COG1024; EC 4.2.1.17;EC 4.2.1.149): CA2559_RS03700 (WP_013186502.1, 260 aa), CA2559_RS05300 (WP_013186818.1, 250 aa), CA2559_RS05340 (WP_013186826.1, 261 aa), CA2559_RS06195 (WP_013186996.1, 802 aa), CA2559_RS10085 (WP_013187782.1, 281 aa)
  (1) a 4-saturated-(3S)-3-hydroxyacyl-CoA = a (3E)-enoyl-CoA + H2O. (2) a (3S)-3-hydroxyacyl-CoA = a (2E)-enoyl-CoA + H2O; (R)-carnitinyl-CoA = crotonobetainyl-CoA + H2O
- CaiA, Acyl-CoA dehydrogenase (COG1960; EC 1.3.99.-): CA2559_RS00110 (WP_013185788.1, 386 aa), CA2559_RS01510 (WP_013186065.1, 453 aa), CA2559_RS04675 (WP_013186696.1, 392 aa), CA2559_RS06185 (WP_013186994.1, 602 aa), CA2559_RS06625 (WP_013187081.1, 380 aa)
- AcpP, Acyl carrier protein (COG0236): CA2559_RS03160 (WP_013186395.1, 77 aa), CA2559_RS03885 (WP_013186539.1, 85 aa), CA2559_RS03915 (WP_013186545.1, 80 aa), CA2559_RS10765 (WP_013187917.1, 81 aa)
Not found in this genome: AccC (COG0439)
